# Protein homeostasis > ubiquitin-proteasome system > ubiquitin-fold protein conjugation > ubiquitin conjugation (ubiquitylation) > ubiquitin-ligase E3 activities > RING-domain E3 ligase activities > RING-H2-class ligase activities > ubiquitin protein ligase (DRR1)

Organism: Solanum lycopersicum
Source: MapMan bin assignment (MapMan store resource 539)

Genes assigned to this bin (4):
LOC101245380, LOC101245430, LOC101248749, LOC101251310

Identifier: 19.2.2.1.4.3.3.9
Parent bin: Protein homeostasis > ubiquitin-proteasome system > ubiquitin-fold protein conjugation > ubiquitin conjugation (ubiquitylation) > ubiquitin-ligase E3 activities > RING-domain E3 ligase activities > RING-H2-class ligase activities
